One subsystem of AGORA2 Selenomonas flueggei ATCC 43531, a genome-scale metabolic model of Selenomonas flueggei ATCC 43531, version 2.01: 9 reactions and 6 genes.

reaction | equation | compartment | EC | gene rule | PMID
Amylomaltase (maltotriose) | Maltose + maltotriose => D-glucose + Maltotetraose | cytosol | 2.4.1.25 | HMPREF0908_RS08060 | -
Amylomaltase (maltotetraose) | Maltose + Maltotetraose => D-glucose + maltopentaose | cytosol | 2.4.1.25 | HMPREF0908_RS08060 | -
Amylomaltase (maltopentaose) | Maltose + maltopentaose => D-glucose + Maltohexaose | cytosol | 2.4.1.25 | HMPREF0908_RS08060 | -
Amylomaltase (maltohexaose) | Maltose + Maltohexaose => D-glucose + maltoheptaose | cytosol | 2.4.1.25 | HMPREF0908_RS08060 | -
beta-fructofuranosidase | H2O + Sucrose 6-phosphate => D-Fructose + D-Glucose 6-phosphate | cytosol | 3.2.1.26 | HMPREF0908_RS07880 | -
glycogen synthase (ADPGlc) | ADP alpha-D-glucoside(2-) => ADP + Glycogen + H+ | cytosol | 2.4.1.21 | HMPREF0908_RS08065 | -
glycogen phosphorylase | Glycogen + phosphate => D-Glucose 1-phosphate | cytosol | - | HMPREF0908_RS08075 | -
Glucose-1-phosphate cytidylyltransferase (EC 2.7.7.33) | CTP + D-Glucose 1-phosphate + H+ <=> CDPglucose + Diphosphate | cytosol | 2.7.7.33 | HMPREF0908_RS02105 | -
Alpha-Glucosidase | H2O + Maltose => 2 D-glucose | cytosol | 3.2.1.20 | HMPREF0908_RS04260 | -

Subsystem: Starch and sucrose metabolism